Metabolic network seed_Seed158879_1 of Staphylococcus aureus (strain N315): one group of reactions.

- glutamate racemase (rxn00193): D-glutamate <=> L-glutamate [cytoplasm]. Genes: peg.1029
- D-Ribulose-5-phosphate 3-epimerase (rxn01116): D-ribulose 5-phosphate <=> D-xylulose 5-phosphate [cytoplasm]. Genes: peg.1100
- D-glucose 1-epimerase (rxn01171): beta-D-glucose <=> D-glucose [cytoplasm]. Genes: peg.2213
- UDP-N-acetyl-D-glucosamine 2-epimerase (rxn00292): UDP + N-acetyl-D-mannosamine + H(+) <=> UDP-N-acetyl-alpha-D-glucosamine + H2O [cytoplasm]. Genes: peg.1980 or peg.153
- UDP-N-acetyl-D-glucosamine 4-epimerase (rxn00295): UDP-N-acetyl-alpha-D-galactosamine <=> UDP-N-acetyl-alpha-D-glucosamine [cytoplasm]. Genes: peg.126
- UDP-N-acetyl-D-glucosamine 2-epimerase (rxn00297): UDP-N-acetyl-alpha-D-mannosamine <=> UDP-N-acetyl-alpha-D-glucosamine [cytoplasm]. Genes: peg.1980 or peg.153
- UDP-glucose 4-epimerase (rxn00214): UDP-alpha-D-galactose <=> UDP-alpha-D-glucose [cytoplasm]. Genes: peg.126
- N-Acetyl-D-glucosamine 6-phosphate 2-epimerase (rxn01506): N-acetyl-D-mannosamine 6-phosphate <=> N-acetyl-beta-D-glucosamine 6-phosphate + 2 H(+) [cytoplasm]. Genes: peg.314
- alanine racemase (rxn00283): D-alanine <=> L-alanine [cytoplasm]. Genes: peg.1940
- LL-2,6-Diaminoheptanedioate 2-epimerase (rxn01974): meso-2,6-diaminopimelate <=> (2S,6S)-2,6-diaminopimelate [cytoplasm]. Genes: peg.1274

Group: Isomerases: racemases and epimerases (EC 5.1)
